Regulon: 676748370 targets
Species: Sisymbrium irio
Database: PlantRegMap
Method: promoter scan with the factor's binding motif, no further support

Genes with the motif in their promoter (482):
676695488, 676695928, 676696112, 676696384, 676696454, 676696542, 676696658, 676696804, 676697578, 676697720, 676698140, 676698832, 676698876, 676699598, 676700066, 676700156, 676701494, 676701752, 676701776, 676701904, 676702296, 676702740, 676703196, 676703220, 676703398,
676703430, 676703618, 676703632, 676703810, 676704250, 676704266, 676704422, 676704490, 676704802, 676705004, 676705048, 676705110, 676705212, 676705300, 676705324, 676705348, 676705420, 676705584, 676705766, 676705844, 676705868, 676706546, 676706722, 676706912, 676706916,
676707062, 676707408, 676707762, 676707990, 676708006, 676708010, 676708644, 676708806, 676708946, 676709154, 676709238, 676710114, 676710136, 676710644, 676710844, 676710906, 676711172, 676711250, 676711272, 676711332, 676711418, 676711428, 676711430, 676711438, 676712044,
676712120, 676712136, 676712394, 676712502, 676712524, 676712526, 676712566, 676712830, 676713004, 676713006, 676713060, 676713286, 676713698, 676713738, 676713746, 676714200, 676714852, 676714966, 676715100, 676715128, 676715130, 676715148, 676715206, 676715298, 676715434,
676715438, 676715544, 676715986, 676716142, 676716436, 676716482, 676716632, 676716750, 676717024, 676717028, 676717038, 676717180, 676717376, 676717520, 676717914, 676718034, 676718148, 676718238, 676718670, 676718804, 676719116, 676719188, 676720012, 676720308, 676720354,
676720358, 676720630, 676720894, 676721138, 676721356, 676721500, 676721824, 676721834, 676721852, 676721982, 676722492, 676722710, 676722924, 676722926, 676723120, 676723618, 676723814, 676724054, 676724158, 676724200, 676724202, 676724258, 676724260, 676725042, 676725064,
676725178, 676725340, 676725530, 676725904, 676726098, 676726124, 676726126, 676726158, 676726302, 676727156, 676727158, 676727268, 676727270, 676727406, 676727804, 676728254, 676728338, 676728422, 676728868, 676728890, 676729424, 676729426, 676729548, 676729968, 676730106,
676730780, 676730818, 676730990, 676731176, 676731800, 676731908, 676732394, 676732710, 676732728, 676732778, 676732948, 676732988, 676733020, 676733360, 676733368, 676733408, 676733430, 676733828, 676734858, 676734900, 676734978, 676735216, 676735470, 676735664, 676735816,
676735848, 676735890, 676736166, 676736570, 676736610, 676736950, 676737024, 676737026, 676737062, 676737164, 676737244, 676737502, 676737536, 676737544, 676737548, 676737638, 676737702, 676738278, 676738400, 676738402, 676738458, 676738686, 676738688, 676739082, 676739148,
676739276, 676740010, 676740698, 676741254, 676741546, 676741652, 676741950, 676742532, 676742606, 676742804, 676742870, 676743160, 676743314, 676743326, 676743518, 676743564, 676743794, 676744070, 676744348, 676744352, 676744410, 676744460, 676744506, 676744696, 676744888,
676745406, 676745544, 676746040, 676746134, 676746284, 676746426, 676746460, 676746520, 676746926, 676746988, 676747268, 676747436, 676747476, 676747612, 676747858, 676747922, 676747926, 676748052, 676748104, 676748426, 676748428, 676748536, 676748626, 676748630, 676748982,
676749190, 676749430, 676750548, 676750572, 676751150, 676751464, 676752008, 676752010, 676752068, 676752224, 676752226, 676752380, 676752432, 676752836, 676753206, 676753330, 676753386, 676753418, 676754068, 676754478, 676754510, 676754744, 676755050, 676755170, 676756160,
676756312, 676756366, 676756390, 676756484, 676756958, 676756962, 676757054, 676757312, 676757674, 676758040, 676758454, 676758786, 676758788, 676758966, 676759168, 676759810, 676759824, 676760208, 676760254, 676760308, 676760312, 676760478, 676760614, 676760634, 676760766,
676761110, 676761116, 676761262, 676761282, 676761650, 676762248, 676762348, 676763218, 676763580, 676763704, 676763732, 676763804, 676764016, 676764030, 676764120, 676764126, 676764252, 676764464, 676764746, 676764852, 676765444, 676765914, 676765916, 676766078, 676766464,
676766516, 676766616, 676766618, 676766906, 676767168, 676767498, 676768594, 676768922, 676769498, 676769642, 676769982, 676770136, 676770240, 676770300, 676770380, 676770396, 676770846, 676771270, 676771436, 676771742, 676771986, 676772604, 676772728, 676772976, 676773012,
676773230, 676773396, 676773782, 676773800, 676773802, 676774552, 676774848, 676775110, 676775840, 676775888, 676776016, 676776108, 676776776, 676776792, 676776868, 676777366, 676777514, 676777566, 676777624, 676778096, 676778308, 676778338, 676778390, 676778478, 676778480,
676778510, 676778712, 676778828, 676779394, 676779426, 676779496, 676779578, 676779618, 676779670, 676779860, 676780218, 676780420, 676780422, 676780586, 676780616, 676780812, 676781230, 676781304, 676781622, 676781838, 676781944, 676782152, 676782466, 676782908, 676783214,
676783586, 676783654, 676783758, 676783948, 676784158, 676785000, 676785244, 676785246, 676786198, 676786308, 676786310, 676786464, 676786480, 676786598, 676786840, 676786898, 676786900, 676787134, 676787516, 676787556, 676787710, 676787802, 676788128, 676788142, 676788168,
676788466, 676788646, 676788846, 676789004, 676789342, 676789536, 676789808, 676790042, 676790152, 676790224, 676790310, 676790590, 676790688, 676790966, 676791034, 676791036, 676791470, 676792048, 676792194, 676792210, 676792300, 676792710, 676792770, 676793602, 676793604,
676794562, 676794620, 676794622, 676794636, 676794684, 676794760, 676794808
